Glycolysis / Gluconeogenesis in Halanaeroarchaeum sulfurireducens
Subsystem of KBase model GCF_001305655.1, a genome-scale metabolic model of Halanaeroarchaeum sulfurireducens. It holds 14 reactions and 13 genes.
The model file names no subsystems; reactions are grouped by the subsystem or pathway that their identifiers have in BiGG, VMH, KEGG or MetaCyc, so a group may be only a fragment of its pathway.

- ATP + Pyruvate <=> ADP + Phosphoenolpyruvate + H+ in the cytosol. ATP:pyruvate 2-O-phosphotransferase (EC 2.7.1.40), encoded by pyk.
- 2-Phospho-D-glycerate <=> H2O + Phosphoenolpyruvate in the cytosol. 2-phospho-D-glycerate hydro-lyase (phosphoenolpyruvate-forming) (EC 4.2.1.11), encoded by eno.
- 2-Phospho-D-glycerate <=> 3-Phosphoglycerate in the cytosol. 2-Phospho-D-glycerate 2,3-phosphomutase (EC 5.4.2.1, 5.4.2.11, 5.4.2.12), encoded by gpmI.
- ATP + 3-Phosphoglycerate <=> ADP + 1,3-Bisphospho-D-glycerate in the cytosol. ATP:3-phospho-D-glycerate 1-phosphotransferase (EC 2.7.2.3), encoded by HLASA_RS07875.
- NAD + Phosphate + Glyceraldehyde3-phosphate <=> NADH + H+ + 1,3-Bisphospho-D-glycerate in the cytosol. D-Glyceraldehyde-3-phosphate:NAD+ oxidoreductase(phosphorylating) (EC 1.2.1.12, 1.2.1.59), encoded by HLASA_RS01700.
- H2O + 1,3-Bisphospho-D-glycerate => Phosphate + H+ + 3-Phosphoglycerate in the cytosol. 3-Phospho-D-glyceroyl phosphate phosphohydrolase (EC 3.6.1.7), encoded by HLASA_RS07765.
- NADPH + H+ + 1,3-Bisphospho-D-glycerate => NADP + Phosphate + Glyceraldehyde3-phosphate in the cytosol. D-Glyceraldehyde-3-phosphate:NADP+ oxidoreductase(phosphorylating) (EC 1.2.1.13, 1.2.1.59), encoded by HLASA_RS01700.
- Glyceraldehyde3-phosphate <=> Glycerone-phosphate in the cytosol. D-glyceraldehyde-3-phosphate aldose-ketose-isomerase (EC 5.3.1.1), encoded by tpiA.
- NAD + Ethanol <=> NADH + H+ + Acetaldehyde in the cytosol. Ethanol:NAD+ oxidoreductase (EC 1.1.1.1, 1.1.1.71), encoded by HLASA_RS08320 and HLASA_RS07555.
- D-glucose-6-phosphate <=> beta-D-Glucose 6-phosphate in the cytosol. alpha-D-Glucose 6-phosphate ketol-isomerase (EC 5.1.3.15, 5.3.1.9), encoded by HLASA_RS00870.
- beta-D-Glucose 6-phosphate <=> D-fructose-6-phosphate in the cytosol. beta-D-Glucose 6-phosphate ketol-isomerase (EC 5.3.1.9), encoded by HLASA_RS00870.
- Pyruvate + TPP + H+ => CO2 + 2-Hydroxyethyl-ThPP in the cytosol. pyruvate:thiamin diphosphate acetaldehydetransferase (decarboxylating) (EC 1.2.4.1, 2.2.1.6, 4.1.1.1), encoded by ilvN.
- ATP + CoA + Acetate <=> PPi + AMP + Acetyl-CoA + H+ in the cytosol. Acetate:CoA ligase (AMP-forming) (EC 6.2.1.1), encoded by HLASA_RS01940 and acs.
- D-glucose-6-phosphate => Glucose-1-phosphate in the cytosol. alpha-D-Glucose 1-phosphate 1,6-phosphomutase (EC 5.4.2.2, 5.4.2.5), no gene assigned.